A KEGG organism pathway
Organism: Latilactobacillus graminis (Prokaryotes > Bacteria > Bacilli > Latilactobacillus)
Genes are placed on KEGG's reference pathway by orthology. The organism may not use every step.

[Reactions]
Pyruvate => (S)-2-Acetolactate. (S)-2-Acetolactate + CO2 <=> 2 Pyruvate (R00226, EC 2.2.1.6). Catalysed by acetolactate synthase I/II/III large subunit: alsS (LG542_05060).
(S)-2-Acetolactate => (R)-Acetoin. (S)-2-Acetolactate <=> (R)-Acetoin + CO2 (R02948, EC 4.1.1.5). Catalysed by acetolactate decarboxylase: budA (LG542_05055).

The pathway described above: C5-Branched dibasic acid metabolism - Latilactobacillus graminis
KEGG pathway lgm00660
Class: Metabolism > Carbohydrate metabolism
